Lanosterol biosynthesis in Coleophoma cylindrospora

Class: Terpene metabolism. Proteins placed by automatic annotation (unreviewed entries).

Sub-pathway: lanosterol from farnesyl diphosphate
Step 1 of 3: squalene synthase (EC 2.5.1.21). Genes: BP6252_07268 (A0A3D8RHP1)
  2 (2E,6E)-farnesyl diphosphate + NADPH + H(+) = squalene + 2 diphosphate + NADP(+) [RHEA:32295]
  2 (2E,6E)-farnesyl diphosphate + NADH + H(+) = squalene + 2 diphosphate + NAD(+) [RHEA:32299]
Step 2 of 3: squalene monooxygenase (EC 1.14.14.17). Genes: BP6252_05729 (A0A3D8RUM3)
  squalene + reduced [NADPH--hemoprotein reductase] + O2 = (S)-2,3-epoxysqualene + oxidized [NADPH--hemoprotein reductase] + H2O + H(+) [RHEA:25282]
